(R)-pantothenate biosynthesis in Monoglobus pectinilyticus

Class: Cofactor biosynthesis. Proteins placed by automatic annotation (unreviewed entries).

Sub-pathway: (R)-pantoate from 3-methyl-2-oxobutanoate
Step 1 of 2: 3-methyl-2-oxobutanoate hydroxymethyltransferase (EC 2.1.2.11). Genes: panB (B9O19_01154, A0A2K9P228)
  (6R)-5,10-methylene-5,6,7,8-tetrahydrofolate + 3-methyl-2-oxobutanoate + H2O = 2-dehydropantoate + (6S)-5,6,7,8-tetrahydrofolate [RHEA:11824]

Sub-pathway: beta-alanine from L-aspartate
Step 1 of 1: aspartate 1-decarboxylase (EC 4.1.1.11). Genes: panD (B9O19_01152, A0A2K9P214)
  L-aspartate + H(+) = beta-alanine + CO2 [RHEA:19497]

Sub-pathway: (R)-pantothenate from (R)-pantoate and beta-alanine
Step 1 of 1: pantoate--beta-alanine ligase (AMP-forming) (EC 6.3.2.1). Genes: panC (B9O19_01153, A0A2K9P216)
  (R)-pantoate + beta-alanine + ATP = (R)-pantothenate + AMP + diphosphate + H(+) [RHEA:10912]
